# 1,6-Anhydro-N-acetylmuramic Acid Recycling (SMP0476520, PW497867)

Organism: Salmonella paratyphi B (strain ATCC BAA-1250 / SPB7)
Category: Metabolite Pathway / Metabolic
Propagated by homology from SMP0002076

## Description
Most bacteria, including Escherichia coli, are composed of murein which protects and stabilizes the cell wall. Over half of the murein is broken down by Escherichia coli and recycled for the next generation. The main muropeptide is GlcNAc-anhydro-N-acetylmuramic acid (anhMurNAc)-l-Ala-γ-d-Glu-meso-Dap-d-Ala which enters the cytoplasm by AmpG protein. The peptide is then released from the muropeptide. 1,6-Anhydro-N-acetylmuramic acid (anhMurNAc) is recycled by its conversion to N-acetylglucosamine-phosphate (GlcNAc-P). The sugar is phosphorylated by anhydro-N-acetylmuramic acid kinase (AnmK) to produce MurNAc-P. Etherase cleaves MurNAc-P to produce N-acetyl-D-glucosamine 6-phosphate. The product can undergo further degradation or be recycled into peptidoglycan monomers. The pathway's final product is a peptidoglycan biosynthesis precursor, UDP-N-acetyl-α-D-muramate. The enzyme muropeptide ligase (mpl), attaches the recovered Ala-Glu-DAP tripeptide to the precursor UDP-N-acetyl-α-D-muramate to return to the peptide to the peptidoglycan biosynthetic pathway to synthesize the cell wall.

## Proteins
N-acetylmuramoyl-L-alanine amidase; N-acetylmuramic acid 6-phosphate etherase; Phosphomannomutase; 1,6-anhydro-N-acetylmuramyl-L-alanine amidase AmpD

## Genes in the diagram
lpxD, SPAB_00854, SPAB_02594, SPAB_02823, murQ, SPAB_05677, SPAB_00926

## Compounds and other labels in the diagram
1,6-anhydro-N-acetyl-β-muramate; Acetic acid; Acetyl-CoA; Adenosine diphosphate; Adenosine triphosphate; Coenzyme A; D-glucosamine 6-phosphate; D-Lactic acid; diphosphate; GlcNAc-1,6-anhMurNAc-L-Ala-?-D-Glu-DAP-D-Ala; Glucosamine-1P; Hydrogen Ion; L-Ala-γ-D-Glu-DAP-D-Ala; Lipopolysaccharide; N-Acetyl-D-glucosamine; N-Acetyl-D-Glucosamine 6-Phosphate; N-Acetyl-glucosamine 1-phosphate; N-acetyl-β-D-glucosamine(anhydrous)-N-acetylmuramate; N-Acetylmuramate 6-phosphate; Protein; udp-3-o-(3-hydroxymyristoyl)glucosamine; Uridine diphosphate-N-acetylglucosamine; Uridine triphosphate; Water

## Reactions among these elements
1. N-Acetylmuramate 6-phosphate + Water <=> N-Acetyl-D-Glucosamine 6-Phosphate + D-Lactic acid; enzyme: N-acetylmuramic acid 6-phosphate etherase